# Multi-process regulation > Programmed Cell Death (PCD) system > BON-interacting PCD co-suppressor (BAP)

Organism: Trochodendron aralioides
Source: MapMan bin assignment (PLAZA 5.0)

Genes assigned to this bin (1):
- TAR375G0097

Identifier: 27.2.6
Parent bin: Multi-process regulation > Programmed Cell Death (PCD) system
